Organism: Mus musculus (translated from human by orthology)
Modification: phosphorylation

Substrates and sites (the sources may list a subunit or partner of the modifying enzyme):
- Lats1: Ser908 [SIGNOR; PMID 31569999]

Enzyme: Gna13
Protein name: Guanine nucleotide-binding protein subunit alpha-13